A KEGG organism pathway
Organism: Costertonia aggregata (Prokaryotes > Bacteria > Bacteroidota > Costertonia)
Genes are placed on KEGG's reference pathway by orthology. The organism may not use every step.

Reaction sequence 1:
Step 1: Propanoyl-CoA => (S)-Methylmalonyl-CoA. ATP + Propanoyl-CoA + HCO3- <=> ADP + Orthophosphate + (S)-Methylmalonyl-CoA (R01859, EC 6.4.1.3). Catalysed by propionyl-CoA carboxylase beta subunit: HYG79_06430.
Step 2: (S)-Methylmalonyl-CoA <=> (R)-Methylmalonyl-CoA. (R)-Methylmalonyl-CoA <=> (S)-Methylmalonyl-CoA (R02765, EC 5.1.99.1). Catalysed by methylmalonyl-CoA/ethylmalonyl-CoA epimerase: mce (HYG79_08580).
Step 3: (R)-Methylmalonyl-CoA <=> Succinyl-CoA (R00833, EC 5.4.99.2). Catalysed by methylmalonyl-CoA mutase: scpA (HYG79_06420), HYG79_06425.

Further reactions:
- Propanoyl-CoA <=> Propenoyl-CoA. Propanoyl-CoA + Oxygen <=> Propenoyl-CoA + Hydrogen peroxide (R12356, EC 1.3.3.6). Catalysed by acyl-CoA oxidase: HYG79_04070.
- Propanoyl-CoA <=> Propionyladenylate. Propionyladenylate + CoA <=> AMP + Propanoyl-CoA (R00926, EC 6.2.1.1). Catalysed by acetyl-CoA synthetase: acs (HYG79_01500).
- Propionyladenylate <=> Propanoate. ATP + Propanoate <=> Diphosphate + Propionyladenylate (R01354, EC 6.2.1.1). Catalysed by acetyl-CoA synthetase: acs.
- Thiamin diphosphate + 2-Oxobutanoate => 2-(alpha-Hydroxypropyl)thiamine diphosphate. 2-Oxobutanoate + Thiamin diphosphate <=> 2-(alpha-Hydroxypropyl)thiamine diphosphate + CO2 (R10996, EC 1.2.4.4). Catalysed by 2-oxoisovalerate dehydrogenase E1 component: HYG79_16910.
- 2-(alpha-Hydroxypropyl)thiamine diphosphate + Enzyme N6-(lipoyl)lysine <=> Enzyme N6-(S-propyldihydrolipoyl)lysine + Thiamin diphosphate (R10997, EC 1.2.4.4). Catalysed by 2-oxoisovalerate dehydrogenase E1 component: HYG79_16910.
- Enzyme N6-(dihydrolipoyl)lysine => Enzyme N6-(lipoyl)lysine. Enzyme N6-(dihydrolipoyl)lysine + NAD+ <=> Enzyme N6-(lipoyl)lysine + NADH + H+ (R07618, EC 1.8.1.4). Catalysed by dihydrolipoyl dehydrogenase: lpdA (HYG79_14155), lpdA (HYG79_16125).
- Acetyl-CoA => Malonyl-CoA. ATP + Acetyl-CoA + HCO3- <=> ADP + Orthophosphate + Malonyl-CoA (R00742, EC 6.4.1.2). Catalysed by acetyl-CoA carboxylase, biotin carboxylase subunit: HYG79_06435, accC (HYG79_08755); acetyl-CoA carboxylase carboxyl transferase subunit alpha: HYG79_01905; acetyl-CoA carboxylase carboxyl transferase subunit beta: HYG79_03020; acetyl-CoA carboxylase biotin carboxyl carrier protein: accB (HYG79_08750).
- Succinate <=> Succinyl-CoA. ATP + Succinate + CoA <=> ADP + Orthophosphate + Succinyl-CoA (R00405, EC 6.2.1.5). Catalysed by succinyl-CoA synthetase alpha subunit: sucD (HYG79_17420); succinyl-CoA synthetase beta subunit: sucC (HYG79_13435).

This pathway is Propanoate metabolism - Costertonia aggregata.
KEGG pathway cagg00640
Class: Metabolism > Carbohydrate metabolism
